A KEGG organism pathway
Organism: Streptomyces collinus (Prokaryotes > Bacteria > Actinomycetota > Streptomyces)
The steps and any description are KEGG's general ones. This genome's genes are matched to them by orthology.
Only part of this genome's gene assignments is listed here.

Reaction sequence 1
(1) L-Aspartate => 4-Phospho-L-aspartate. ATP + L-Aspartate <=> ADP + 4-Phospho-L-aspartate (R00480, EC 2.7.2.4). Catalysed by aspartate kinase: B446_20185.
(2) 4-Phospho-L-aspartate => L-Aspartate 4-semialdehyde. L-Aspartate 4-semialdehyde + Orthophosphate + NADP+ <=> 4-Phospho-L-aspartate + NADPH + H+ (R02291, EC 1.2.1.11). Catalysed by aspartate-semialdehyde dehydrogenase: B446_14050, B446_20190.
(3) L-Aspartate 4-semialdehyde <=> L-Homoserine. L-Homoserine + NAD+ <=> L-Aspartate 4-semialdehyde + NADH + H+ (R01773, EC 1.1.1.3). Catalysed by homoserine dehydrogenase: B446_25095. Alternatively: L-Homoserine + NADP+ <=> L-Aspartate 4-semialdehyde + NADPH + H+ (R01775, EC 1.1.1.3). Catalysed by homoserine dehydrogenase: B446_25095.
(4) L-Homoserine => O-Phospho-L-homoserine. ATP + L-Homoserine <=> ADP + O-Phospho-L-homoserine (R01771, EC 2.7.1.39). Catalysed by homoserine kinase: B446_25105.
(5) O-Phospho-L-homoserine => L-Threonine. O-Phospho-L-homoserine + H2O <=> L-Threonine + Orthophosphate (R01466, EC 4.2.3.1). Catalysed by threonine synthase: B446_17495, B446_25100.

Reaction sequence 2
(1) L-Aspartate => 4-Phospho-L-aspartate. Reaction R00480 (B446_20185), as in step 1 of reaction sequence 1.
(2) 4-Phospho-L-aspartate => L-Aspartate 4-semialdehyde. Reaction R02291 (B446_14050, B446_20190), as in step 2 of reaction sequence 1.
(3) L-Aspartate 4-semialdehyde => L-2,4-Diaminobutanoate. L-Glutamate + L-Aspartate 4-semialdehyde <=> 2-Oxoglutarate + L-2,4-Diaminobutanoate (R06977, EC 2.6.1.76). Catalysed by diaminobutyrate-2-oxoglutarate transaminase: B446_09705, B446_27135.
(4) L-2,4-Diaminobutanoate => N(gamma)-Acetyldiaminobutyrate. L-2,4-Diaminobutanoate + Acetyl-CoA <=> N(gamma)-Acetyldiaminobutyrate + CoA (R06978, EC 2.3.1.178). Catalysed by L-2,4-diaminobutyric acid acetyltransferase: B446_09700.
(5) N(gamma)-Acetyldiaminobutyrate => Ectoine. N(gamma)-Acetyldiaminobutyrate <=> H2O + Ectoine (R06979, EC 4.2.1.108). Catalysed by L-ectoine synthase: ectC (B446_09710).

Reaction sequence 3
(1) 3-Phospho-D-glycerate <=> 3-Phosphonooxypyruvate. 3-Phospho-D-glycerate + NAD+ <=> 3-Phosphonooxypyruvate + NADH + H+ (R01513, EC 1.1.1.95). Catalysed by D-3-phosphoglycerate dehydrogenase / 2-oxoglutarate reductase: B446_25870, B446_27555.
(2) 3-Phosphonooxypyruvate <=> O-Phospho-L-serine. O-Phospho-L-serine + 2-Oxoglutarate <=> 3-Phosphonooxypyruvate + L-Glutamate (R04173, EC 2.6.1.52). Catalysed by phosphoserine aminotransferase: B446_17235.
(3) O-Phospho-L-serine => L-Serine. O-Phospho-L-serine + H2O <=> L-Serine + Orthophosphate (R00582, EC 3.1.3.3). Catalysed by phosphoserine phosphatase: B446_09360.

Reaction sequence 4
(1) Glycine + Lipoylprotein <=> [Protein]-S8-aminomethyldihydrolipoyllysine + CO2 (R03425, EC 1.4.4.2). Catalysed by glycine cleavage system P protein (glycine dehydrogenase): B446_07100.
(2) [Protein]-S8-aminomethyldihydrolipoyllysine + Tetrahydrofolate <=> Dihydrolipoylprotein + 5,10-Methylenetetrahydrofolate + Ammonia (R04125, EC 2.1.2.10). Catalysed by glycine cleavage system T protein (aminomethyltransferase): gcvT (B446_25645).
(3) Dihydrolipoylprotein => Lipoylprotein. Dihydrolipoylprotein + NAD+ <=> Lipoylprotein + NADH + H+ (R03815, EC 1.8.1.4). Catalysed by dihydrolipoyl dehydrogenase: B446_11425.
(4) From the substrate of step 2: Glycine + Tetrahydrofolate => Ammonia + 5,10-Methylenetetrahydrofolate. Glycine + Tetrahydrofolate + NAD+ <=> 5,10-Methylenetetrahydrofolate + Ammonia + CO2 + NADH + H+ (R01221, EC 1.4.1.27). Catalysed by glycine cleavage system P protein (glycine dehydrogenase): B446_07100; dihydrolipoyl dehydrogenase: B446_11425; glycine cleavage system T protein (aminomethyltransferase): gcvT; glycine cleavage system H protein: B446_25640.

Reaction sequence 5
(1) L-Serine + L-Homocysteine => L-Cystathionine. L-Serine + L-Homocysteine <=> L-Cystathionine + H2O (R01290, EC 4.2.1.22). Catalysed by cystathionine beta-synthase: B446_16000.
(2) L-Cystathionine <=> L-Cysteine. L-Cystathionine + H2O <=> L-Cysteine + Ammonia + 2-Oxobutanoate (R01001, EC 4.4.1.1). Catalysed by cystathionine gamma-lyase: B446_18955.

Further reactions
- Glycine <=> L-Serine. 5,10-Methylenetetrahydrofolate + Glycine + H2O <=> Tetrahydrofolate + L-Serine (R00945, EC 2.1.2.1). Catalysed by glycine hydroxymethyltransferase: B446_22710, B446_25145, glyA (B446_25635).
- L-Serine => Pyruvate. L-Serine <=> Pyruvate + Ammonia (R00220, EC 4.3.1.17, 4.3.1.19). Catalysed by L-serine dehydratase: B446_25630; threonine dehydratase: B446_04350, B446_23230.
- Betaine aldehyde => Betaine. Betaine aldehyde + NAD+ + H2O <=> Betaine + NADH + 2 H+ (R02565, EC 1.2.1.8). Catalysed by betaine-aldehyde dehydrogenase: B446_03220, B446_22650, B446_26520, B446_26565.
- Betaine aldehyde => Betaine. Betaine aldehyde + NADP+ + H2O <=> Betaine + NADPH + 2 H+ (R02566, EC 1.2.1.8). Catalysed by betaine-aldehyde dehydrogenase: B446_03220, B446_22650, B446_26520, B446_26565.
- L-2,4-Diaminobutanoate => 1,3-Diaminopropane. L-2,4-Diaminobutanoate <=> 1,3-Diaminopropane + CO2 (R07650, EC 4.1.1.86). Catalysed by L-2,4-diaminobutyrate decarboxylase: B446_10520.
- Ectoine => 5-Hydroxyectoine. Ectoine + 2-Oxoglutarate + Oxygen <=> 5-Hydroxyectoine + Succinate + CO2 (R08050, EC 1.14.11.55). Catalysed by ectoine hydroxylase: B446_09715.
- L-Threonine <=> Glycine. L-Threonine <=> Glycine + Acetaldehyde (R00751, EC 4.1.2.48). Catalysed by threonine aldolase: B446_05590, B446_31480.
- Glycine => Glyoxylate. Glycine + H2O + Oxygen <=> Glyoxylate + Ammonia + Hydrogen peroxide (R00366, EC 1.4.3.3). Catalysed by D-amino-acid oxidase: B446_30745.
- Glycine <=> L-2-Amino-3-oxobutanoic acid. Acetyl-CoA + Glycine <=> CoA + L-2-Amino-3-oxobutanoic acid (R00371, EC 2.3.1.29). Catalysed by glycine C-acetyltransferase: B446_30960.
- Aminoacetone => Methylglyoxal. Aminoacetone + H2O + Oxygen <=> Methylglyoxal + Ammonia + Hydrogen peroxide (R02529, EC 1.4.3.21, 1.4.3.4). Catalysed by monoamine oxidase: B446_03215; primary-amine oxidase: B446_28565.
- Glycine <=> L-Allothreonine. L-Allothreonine <=> Glycine + Acetaldehyde (R06171, EC 4.1.2.48). Catalysed by threonine aldolase: B446_05590, B446_31480.
- L-Threonine => 2-Oxobutanoate. L-Threonine <=> 2-Oxobutanoate + Ammonia (R00996, EC 4.3.1.19). Catalysed by threonine dehydratase: B446_04350, B446_23230.
- L-Threonine => L-2-Amino-3-oxobutanoic acid. L-Threonine + NAD+ <=> L-2-Amino-3-oxobutanoic acid + NADH + H+ (R01465, EC 1.1.1.103). Catalysed by threonine 3-dehydrogenase: tdh (B446_30955).
- L-Serine => L-Cysteine. L-Serine + Hydrogen sulfide <=> L-Cysteine + H2O (R00891, EC 4.2.1.22). Catalysed by cystathionine beta-synthase: B446_16000.
- L-Serine => Phosphatidylserine. CDP-diacylglycerol + L-Serine <=> CMP + Phosphatidylserine (R01800, EC 2.7.8.8). Catalysed by CDP-diacylglycerol---serine O-phosphatidyltransferase: B446_29740.
- L-Serine => L-Tryptophan. L-Serine + Indoleglycerol phosphate <=> L-Tryptophan + D-Glyceraldehyde 3-phosphate + H2O (R02722, EC 4.2.1.20). Catalysed by tryptophan synthase alpha chain: trpA (B446_10675); tryptophan synthase beta chain: B446_10680; tryptophan synthase beta chain: B446_00435, B446_34855.
- D-Glycerate => 2-Phospho-D-glycerate. D-Glycerate + ATP <=> 2-Phospho-D-glycerate + ADP (R08572, EC 2.7.1.165). Catalysed by glycerate 2-kinase: B446_29735.
- 2-Phospho-D-glycerate <=> 3-Phospho-D-glycerate (R01518, EC 5.4.2.11). Catalysed by 2,3-bisphosphoglycerate-dependent phosphoglycerate mutase: gpmA (B446_17815).

Name of this pathway: Glycine, serine and threonine metabolism - Streptomyces collinus
KEGG pathway sci00260
Class: Metabolism > Amino acid metabolism

Modules complete in this genome
- Serine biosynthesis, glycerate-3P => serine (M00020)
- Ectoine biosynthesis, aspartate => ectoine (M00033)
- Cysteine biosynthesis, homocysteine + serine => cysteine (M00338)
- Threonine biosynthesis, aspartate => homoserine => threonine (M00018)
- Glycine cleavage system (M00621)
